A KEGG organism pathway
Organism: Equus caballus (horse) (Eukaryotes > Animals > Mammals > Perissodactyla)
Genes are placed on KEGG's reference pathway by orthology. The organism may not use every step.

Genes:
POLD1 (100052455): DNA polymerase delta catalytic subunit [K02327; EC 2.7.7.7]
POLD2 (100147367): DNA polymerase delta subunit 2 [K02328]
SSBP1 (100629380): single-stranded DNA-binding protein, mitochondrial isoform X5 [K03111]
POLD3 (100051966): DNA polymerase delta subunit 3 [K03504]
POLD4 (100059111): DNA polymerase delta subunit 4 isoform X2 [K03505]
PCNA (100052065): proliferating cell nuclear antigen [K04802]
RPA1 (100072427): replication protein A 70 kDa DNA-binding subunit [K07466]
MLH1 (100050351): DNA mismatch repair protein Mlh1 isoform X1 [K08734]
MSH2 (100068146): DNA mismatch repair protein Msh2 [K08735]
MSH3 (100073255): DNA mismatch repair protein Msh3 [K08736]
MSH6 (100068065): DNA mismatch repair protein Msh6 isoform X1 [K08737]
MLH3 (100057292): DNA mismatch repair protein Mlh3 isoform X1 [K08739]
RPA2 (100070826): replication protein A 32 kDa subunit [K10739]
RPA3 (100063929): replication protein A 14 kDa subunit [K10740]
RPA4 (100057104): replication protein A 30 kDa subunit [K10741]
EXO1 (100054824): exonuclease 1 isoform X1 [K10746; EC 3.1.-.-]
LIG1 (100053186): DNA ligase 1 isoform X1 [K10747; EC 6.5.1.1, 6.5.1.6, 6.5.1.7]
RFC1 (100064382): replication factor C subunit 1 isoform X1 [K10754]
RFC2 (100059980): replication factor C subunit 2 isoform X2 [K10755]
RFC4 (100068189): replication factor C subunit 4 [K10755]
RFC5 (100054946): replication factor C subunit 5 [K10756]
RFC3 (100062326): replication factor C subunit 3 [K10756]
PMS2 (100062380): mismatch repair endonuclease PMS2 isoform X1 [K10858]

This pathway is Mismatch repair - Equus caballus (horse).
KEGG pathway ecb03430
Class: Genetic Information Processing > Replication and repair

DNA mismatch repair (MMR) is a highly conserved biological pathway that plays a key role in maintaining genomic stability. MMR corrects DNA mismatches generated during DNA replication, thereby preventing mutations from becoming permanent in dividing cells. MMR also suppresses homologous recombination and was recently shown to play a role in DNA damage signaling. Defects in MMR are associated with genome-wide instability, predisposition to certain types of cancer including HNPCC, resistance to certain chemotherapeutic agents, and abnormalities in meiosis and sterility in mammalian systems. The Escherichia coli MMR pathway has been extensively studied and is well characterized. In E. coli, the mismatch-activated MutS-MutL-ATP complex licenses MutH to incise the nearest unmethylated GATC sequence. UvrD and an exonuclease generate a gap. This gap is filled by pol III and DNA ligase. The GATC sites are then methylated by Dam. Several human MMR proteins have been identified based on their homology to E. coli MMR proteins. These include human homologs of MutS and MutL. Although E. coli MutS and MutL proteins are homodimers, human MutS and MutL homologs are heterodimers. The role of hemimethylated dGATC sites as a signal for strand discrimination is not conserved from E. coli to human. Human MMR is presumed to be nick-directed in vivo, and is thought to discriminate daughter and template strands using a strand-specific nick.
